Organism: Arabidopsis halleri
Source: PlantRegMap
Method: promoter scan with the factor's binding motif, no further support

Genes with the motif in their promoter (151):
Araha.0297s0001, Araha.0310s0009, Araha.0368s0015, Araha.0518s0003, Araha.0632s0005, Araha.0656s0004, Araha.0665s0002, Araha.0665s0003, Araha.0740s0008, Araha.0773s0002, Araha.0892s0001, Araha.10135s0003, Araha.10135s0008, Araha.10415s0003, Araha.11024s0002, Araha.11737s0010, Araha.11756s0049, Araha.11756s0129, Araha.11756s0437, Araha.11900s0002, Araha.1196s0003, Araha.12079s0001, Araha.1212s0009, Araha.1219s0001, Araha.12281s0004,
Araha.12291s0006, Araha.12632s0002, Araha.12632s0021, Araha.12795s0005, Araha.12795s0009, Araha.12798s0004, Araha.13407s0001, Araha.13466s0001, Araha.13644s0001, Araha.13956s0007, Araha.1407s0045, Araha.1412s0002, Araha.14169s0016, Araha.14387s0009, Araha.14926s0007, Araha.15432s0001, Araha.15535s0001, Araha.1602s0007, Araha.16035s0005, Araha.16525s0003, Araha.16804s0018, Araha.17406s0007, Araha.17834s0002, Araha.17874s0003, Araha.18459s0016,
Araha.19879s0004, Araha.20436s0001, Araha.20468s0004, Araha.21041s0001, Araha.21143s0001, Araha.21235s0001, Araha.22350s0001, Araha.22749s0001, Araha.22764s0002, Araha.23330s0009, Araha.23416s0002, Araha.23553s0002, Araha.2389s0003, Araha.24211s0001, Araha.24446s0001, Araha.24635s0008, Araha.24955s0008, Araha.2499s0005, Araha.2499s0008, Araha.25197s0004, Araha.2584s0013, Araha.2588s0001, Araha.2596s0002, Araha.25978s0003, Araha.26664s0006,
Araha.2690s0004, Araha.2716s0002, Araha.27285s0002, Araha.27667s0001, Araha.28487s0002, Araha.2880s0002, Araha.2893s0007, Araha.29332s0002, Araha.29337s0001, Araha.30018s0001, Araha.3045s0002, Araha.30540s0001, Araha.30680s0008, Araha.30820s0001, Araha.3112s0006, Araha.31727s0001, Araha.32353s0001, Araha.3248s0006, Araha.3365s0013, Araha.3398s0003, Araha.3398s0004, Araha.34053s0001, Araha.3440s0001, Araha.3468s0005, Araha.35568s0001,
Araha.3774s0009, Araha.3806s0004, Araha.38650s0008, Araha.4014s0002, Araha.4014s0003, Araha.41179s0003, Araha.41507s0001, Araha.4174s0003, Araha.41812s0002, Araha.4189s0003, Araha.4194s0009, Araha.4280s0007, Araha.4285s0005, Araha.4309s0015, Araha.43496s0001, Araha.4385s0001, Araha.4538s0014, Araha.46353s0001, Araha.4657s0002, Araha.4657s0005, Araha.47469s0001, Araha.47494s0003, Araha.4765s0015, Araha.48317s0001, Araha.4857s0002,
Araha.49103s0002, Araha.50240s0001, Araha.51609s0001, Araha.5264s0003, Araha.5323s0001, Araha.58822s0004, Araha.6022s0015, Araha.6174s0013, Araha.6282s0001, Araha.6556s0004, Araha.65654s0004, Araha.6734s0002, Araha.68196s0003, Araha.68329s0001, Araha.7402s0006, Araha.7423s0003, Araha.7612s0003, Araha.7805s0011, Araha.8306s0004, Araha.8356s0003, Araha.8490s0014, Araha.8819s0008, Araha.9404s0002, Araha.9507s0004, Araha.9507s0005,
Araha.9941s0002

Regulon: Araha.0879s0003 targets
